Glycolysis / Gluconeogenesis in Lactobacillus sp.
Subsystem of Lactobacillus sp. strain OTU4228 (Tjmoutinho/Lactobacillus), a genome-scale metabolic model of Lactobacillus sp.. It holds 17 reactions and 24 genes.
The model file names no subsystems; reactions are grouped by the subsystem or pathway that their identifiers have in BiGG, VMH, KEGG or MetaCyc, so a group may be only a fragment of its pathway.

reaction | equation | compartment | EC | gene rule | PMID
ATP:oxaloacetate carboxy-lyase (transphosphorylating;phosphoenolpyruvate-forming) | ATP + Oxaloacetate → ADP + CO2 + Phosphoenolpyruvate | cytosol | 4.1.1.49 | 1591_._6_._peg_._400 | -
ITP:oxaloacetate carboxy-lyase (adding ITP; phosphoenolpyruvate-forming) | Oxaloacetate + ITP ⇌ CO2 + Phosphoenolpyruvate + IDP | cytosol | 4.1.1.32 | 1591_._6_._peg_._857 | -
ATP:pyruvate 2-O-phosphotransferase | ATP + Pyruvate ⇌ ADP + Phosphoenolpyruvate + H+ | cytosol | 2.7.1.40 | 1591_._6_._peg_._876 | -
2-phospho-D-glycerate hydro-lyase (phosphoenolpyruvate-forming) | 2-Phospho-D-glycerate ⇌ H2O + Phosphoenolpyruvate | cytosol | 4.2.1.11 | 1591_._6_._peg_._450 or 1591_._6_._peg_._812 | -
Salicin 6-phosphate glucohydrolase | H2O + Salicin-6P → beta-D-Glucose 6-phosphate + Saligenin | cytosol | 3.2.1.86 | (1591_._6_._peg_._1534 or 1591_._6_._peg_._167 or 1591_._6_._peg_._647 or 1591_._6_._peg_._790 or 1591_._6_._peg_._803 or 1591_._6_._peg_._807) or (1591_._6_._peg_._1534 or 1591_._6_._peg_._167 or 1591_._6_._peg_._647 or 1591_._6_._peg_._790 or 1591_._6_._peg_._803 or 1591_._6_._peg_._807) | -
beta-D-Glucose 6-phosphate ketol-isomerase | beta-D-Glucose 6-phosphate ⇌ D-fructose-6-phosphate | cytosol | 5.3.1.9 | 1591_._6_._peg_._670 | -
alpha-D-Glucose 6-phosphate ketol-isomerase | D-glucose-6-phosphate ⇌ beta-D-Glucose 6-phosphate | cytosol | 5.1.3.15, 5.3.1.9 | 1591_._6_._peg_._670 | -
D-Glyceraldehyde-3-phosphate:NAD+ oxidoreductase(phosphorylating) | NAD + Phosphate + Glyceraldehyde3-phosphate ⇌ NADH + H+ + 1,3-Bisphospho-D-glycerate | cytosol | 1.2.1.12, 1.2.1.59 | 1591_._6_._peg_._618 | -
ATP:3-phospho-D-glycerate 1-phosphotransferase | ATP + 3-Phosphoglycerate ⇌ ADP + 1,3-Bisphospho-D-glycerate | cytosol | 2.7.2.3 | 1591_._6_._peg_._619 | -
GTP:oxaloacetate carboxy-lyase (adding GTP;phosphoenolpyruvate-forming) | Oxaloacetate + GTP → CO2 + GDP + Phosphoenolpyruvate | cytosol | 4.1.1.32 | 1591_._6_._peg_._857 | -
(S)-Lactate:NAD+ oxidoreductase | NAD + L-Lactate ⇌ NADH + Pyruvate + H+ | cytosol | 1.1.1.27 | (1591_._6_._peg_._1444 or 1591_._6_._peg_._203 or 1591_._6_._peg_._827) or (1591_._6_._peg_._1444 or 1591_._6_._peg_._203 or 1591_._6_._peg_._827) | -
D-glyceraldehyde-3-phosphate aldose-ketose-isomerase | Glyceraldehyde3-phosphate ⇌ Glycerone-phosphate | cytosol | 5.3.1.1 | 1591_._6_._peg_._620 | -
Arbutin 6-phosphate glucohydrolase | H2O + Arbutin-6P → Quinol + beta-D-Glucose 6-phosphate | cytosol | 3.2.1.86 | (1591_._6_._peg_._1534 or 1591_._6_._peg_._167 or 1591_._6_._peg_._647 or 1591_._6_._peg_._790 or 1591_._6_._peg_._803 or 1591_._6_._peg_._807) or (1591_._6_._peg_._1534 or 1591_._6_._peg_._167 or 1591_._6_._peg_._647 or 1591_._6_._peg_._790 or 1591_._6_._peg_._803 or 1591_._6_._peg_._807) | -
2-Phospho-D-glycerate 2,3-phosphomutase | 2-Phospho-D-glycerate ⇌ 3-Phosphoglycerate | cytosol | 5.4.2.1, 5.4.2.11, 5.4.2.12 | 1591_._6_._peg_._127 or 1591_._6_._peg_._267 | -
Ethanol:NAD+ oxidoreductase | NAD + Ethanol ⇌ NADH + H+ + Acetaldehyde | cytosol | 1.1.1.1, 1.1.1.71 | (1591_._6_._peg_._389 or 1591_._6_._peg_._785) or (1591_._6_._peg_._389 or 1591_._6_._peg_._785) | -
alpha-D-Glucose 1-phosphate 1,6-phosphomutase | Glucose-1-phosphate ⇌ D-glucose-6-phosphate | cytosol | 5.4.2.2, 5.4.2.5 | 1591_._6_._peg_._1790 | -
D-glucose 1-epimerase | D-Glucose ⇌ beta-D-Glucose | cytosol | 5.1.3.3 | 1591_._6_._peg_._1404 | -

Genes: 1591_._6_._peg_._400, 1591_._6_._peg_._857, 1591_._6_._peg_._876, 1591_._6_._peg_._1534, 1591_._6_._peg_._167, 1591_._6_._peg_._647, 1591_._6_._peg_._790, 1591_._6_._peg_._803, 1591_._6_._peg_._807, 1591_._6_._peg_._618, 1591_._6_._peg_._670, 1591_._6_._peg_._1444, 1591_._6_._peg_._203, 1591_._6_._peg_._827, 1591_._6_._peg_._620, 1591_._6_._peg_._619, 1591_._6_._peg_._127, 1591_._6_._peg_._267, 1591_._6_._peg_._389, 1591_._6_._peg_._785, 1591_._6_._peg_._450, 1591_._6_._peg_._812, 1591_._6_._peg_._1790, 1591_._6_._peg_._1404